Reep3
Organism: Rattus norvegicus (translated from human by orthology)
Identifier: A0A8I5ZZG2

Regulation collected from pathway and interaction resources:
- A0A0G2JSI8 regulates transcription of Reep3 [HTRIdb; PMID 20610535]
- Foxp3 regulates transcription of Reep3 [HTRIdb; PMID 20554955]